Organism: Segatella copri DSM 18205. Proteins placed by automatic annotation (unreviewed entries).

Sub-pathway: L-serine from 3-phospho-D-glycerate
Step 2 of 3: phosphoserine transaminase (EC 2.6.1.52). Genes: serC (PREVCOP_06352, D1PGI7)
  O-phospho-L-serine + 2-oxoglutarate = 3-phosphooxypyruvate + L-glutamate [RHEA:14329]
  4-(phosphooxy)-L-threonine + 2-oxoglutarate = (R)-3-hydroxy-2-oxo-4-phosphooxybutanoate + L-glutamate [RHEA:16573]

Pathway: L-serine biosynthesis (amino-acid biosynthesis) in Segatella copri DSM 18205.
